Cofactor and Prosthetic Group Biosynthesis in Psychrobacter urativorans R10 10B
Subsystem of EMBL GEMs Psychrobacter urativorans R10 10B, a genome-scale metabolic model of Psychrobacter urativorans R10 10B. It holds 122 reactions and 101 genes.
The model file names no subsystems; reactions are grouped by the subsystem or pathway that their identifiers have in BiGG, VMH, KEGG or MetaCyc, so a group may be only a fragment of its pathway.

reaction | equation | compartment | EC | gene rule | PMID
4-amino-4-deoxychorismate synthase | Chorismate + L-Glutamine -> 4-amino-4-deoxychorismate + L-Glutamate | cytosol | 2.6.1.85 | WP_062533086.1 and WP_062533895.1 | -
4-aminobenzoate synthase | 4-amino-4-deoxychorismate -> 4-Aminobenzoate + H+ + Pyruvate | cytosol | 4.1.3.38 | WP_062534616.1 or WP_062536587.1 | -
Dihydropteroate synthase | 4-Aminobenzoate + 6-hydroxymethyl-dihydropterin pyrophosphate -> Dihydropteroate + Diphosphate | cytosol | 2.5.1.15 | WP_062533733.1 | -
Dihydrofolate synthase | ATP + Dihydropteroate + L-Glutamate -> ADP + 7,8-Dihydrofolate + H+ + Phosphate | cytosol | 6.3.2.17 | WP_062533688.1 | -
Dihydrofolate reductase | 7,8-Dihydrofolate + H+ + Nicotinamide adenine dinucleotide phosphate - reduced <-> Nicotinamide adenine dinucleotide phosphate + 5,6,7,8-Tetrahydrofolate | cytosol | 1.5.1.3 | WP_062534101.1 | -
1-deoxy-D-xylulose 5-phosphate synthase | Glyceraldehyde 3-phosphate + H+ + Pyruvate -> CO2 + 1-deoxy-D-xylulose 5-phosphate | cytosol | 2.2.1.7 | WP_062534789.1 | -
1-deoxy-D-xylulose reductoisomerase | 1-deoxy-D-xylulose 5-phosphate + H+ + Nicotinamide adenine dinucleotide phosphate - reduced -> 2-C-methyl-D-erythritol 4-phosphate + Nicotinamide adenine dinucleotide phosphate | cytosol | 1.1.1.267 | WP_062535847.1 | -
2-C-methyl-D-erythritol 4-phosphate cytidylyltransferase | 2-C-methyl-D-erythritol 4-phosphate + CTP + H+ -> 4-(cytidine 5'-diphospho)-2-C-methyl-D-erythritol + Diphosphate | cytosol | 2.7.7.60 | WP_062535491.1 | -
4-(cytidine 5'-diphospho)-2-C-methyl-D-erythritol kinase | 4-(cytidine 5'-diphospho)-2-C-methyl-D-erythritol + ATP -> 2-phospho-4-(cytidine 5'-diphospho)-2-C-methyl-D-erythritol + ADP + H+ | cytosol | 2.7.1.148 | WP_062534672.1 | -
2-C-methyl-D-erythritol 2,4-cyclodiphosphate synthase | 2-phospho-4-(cytidine 5'-diphospho)-2-C-methyl-D-erythritol -> 2-C-methyl-D-erythritol 2,4-cyclodiphosphate + CMP | cytosol | 4.6.1.12 | WP_062533106.1 | -
2C-methyl-D-erythritol 2,4 cyclodiphosphate dehydratase | 2-C-methyl-D-erythritol 2,4-cyclodiphosphate + Nicotinamide adenine dinucleotide - reduced -> 1-hydroxy-2-methyl-2-(E)-butenyl 4-diphosphate + H2O + Nicotinamide adenine dinucleotide | cytosol | - | WP_062533420.1 | -
1-hydroxy-2-methyl-2-(E)-butenyl 4-diphosphate reductase (dmpp) | H+ + 1-hydroxy-2-methyl-2-(E)-butenyl 4-diphosphate + Nicotinamide adenine dinucleotide - reduced -> Dimethylallyl diphosphate + H2O + Nicotinamide adenine dinucleotide | cytosol | 1.17.1.2 | WP_062533718.1 or WP_062535912.1 | -
Dimethylallyltranstransferase | Dimethylallyl diphosphate + Isopentenyl diphosphate -> Geranyl diphosphate + Diphosphate | cytosol | 2.5.1.1 | WP_062533939.1 | -
Geranyltranstransferase | Geranyl diphosphate + Isopentenyl diphosphate -> Farnesyl diphosphate + Diphosphate | cytosol | 2.5.1.10 | WP_062533939.1 | -
Octaprenyl pyrophosphate synthase | Farnesyl diphosphate + 5 Isopentenyl diphosphate -> All-trans-Octaprenyl diphosphate + 5 Diphosphate | cytosol | 2.5.1.90 | WP_062533596.1 | -
1,4-dihydroxy-2-naphthoate octaprenyltransferase | 1,4-Dihydroxy-2-naphthoate + All-trans-Octaprenyl diphosphate -> 2-Demethylmenaquinone 8 + CO2 + H+ + Diphosphate | cytosol | - | - | -
S-adenosylmethione:2-demethylmenaquinone methyltransferase | 2-Demethylmenaquinone 8 + S-Adenosyl-L-methionine -> S-Adenosyl-L-homocysteine + H+ + Menaquinone 8 | cytosol | - | WP_062535927.1 or WP_084785877.1 | -
L-aspartate oxidase | L-Aspartate + Menaquinone 8 -> H+ + Iminoaspartate + Menaquinol 8 | cytosol | - | WP_084785755.1 | -
Quinolinate synthase | Dihydroxyacetone phosphate + Iminoaspartate -> 2 H2O + Phosphate + Quinolinate | cytosol | 2.5.1.72 | WP_062533570.1 | -
Nicotinate-nucleotide diphosphorylase (carboxylating) | 2 H+ + 5-Phospho-alpha-D-ribose 1-diphosphate + Quinolinate -> CO2 + Nicotinate D-ribonucleotide + Diphosphate | cytosol | 2.4.2.19 | WP_062533568.1 | -
Hydroxybenzoate octaprenyltransferase | 4-Hydroxybenzoate + All-trans-Octaprenyl diphosphate -> 3-Octaprenyl-4-hydroxybenzoate + Diphosphate | cytosol | 2.5.1.39 | WP_084785880.1 | -
Octaprenyl-hydroxybenzoate decarboxylase | 3-Octaprenyl-4-hydroxybenzoate + H+ -> 2-Octaprenylphenol + CO2 | cytosol | 4.1.1.98 | - | -
2-Octaprenylphenol hydroxylase | 2-Octaprenylphenol + 0.5 O2 -> 2-Octaprenyl-6-hydroxyphenol | cytosol | - | WP_062533507.1 | -
Undecaprenyl diphosphate synthase | Farnesyl diphosphate + 8 Isopentenyl diphosphate -> 8 Diphosphate + Undecaprenyl diphosphate | cytosol | 2.5.1, 2.5.1.31, 2.5.1. | WP_062535844.1 | -
1-hydroxy-2-methyl-2-(E)-butenyl 4-diphosphate reductase (ipdp) | H+ + 1-hydroxy-2-methyl-2-(E)-butenyl 4-diphosphate + Nicotinamide adenine dinucleotide - reduced -> H2O + Isopentenyl diphosphate + Nicotinamide adenine dinucleotide | cytosol | 1.17.1.2 | WP_062533718.1 or WP_062535912.1 | -
Pyridoxine 5'-phosphate synthase | 1-deoxy-D-xylulose 5-phosphate + Nicotinamide adenine dinucleotide + O-Phospho-4-hydroxy-L-threonine -> CO2 + H+ + 2 H2O + Nicotinamide adenine dinucleotide - reduced + Pyridoxine 5'-phosphate + Phosphate | cytosol | - | WP_062535009.1 and WP_084785717.1 | -
Pyridoxine 5'-phosphate oxidase | O2 + Pyridoxine 5'-phosphate -> Hydrogen peroxide + Pyridoxal 5'-phosphate | cytosol | 1.4.3.5 | WP_062536247.1 | -
D-alanine transaminase | D-Alanine + Pyridoxal 5'-phosphate -> Pyridoxamine 5'-phosphate + Pyruvate | cytosol | - | WP_062534937.1 | -
Hypothetical enyme | H2O + Pyridoxamine 5'-phosphate -> Phosphate + Pyridoxamine | cytosol | 3.1.3.74 | - | -
Pyridoxamine 5'-phosphate oxidase | H2O + O2 + Pyridoxamine 5'-phosphate -> Hydrogen peroxide + Ammonium + Pyridoxal 5'-phosphate | cytosol | 1.4.3.5 | WP_062536247.1 | -
Alanine transaminase | L-Alanine + Pyridoxal 5'-phosphate -> Pyridoxamine 5'-phosphate + Pyruvate | cytosol | - | WP_062534937.1 | -
Pyridoxal 5-phosphate phosphatase | H2O + Pyridoxal 5'-phosphate -> Phosphate + Pyridoxal | cytosol | 3.1.3.74 | WP_062533856.1 | -
Pyridoxal kinase | ATP + Pyridoxal -> ADP + H+ + Pyridoxal 5'-phosphate | cytosol | 2.7.1.35 | - | -
Pyridoxine 5-phosphate phosphatase | H2O + Pyridoxine 5'-phosphate -> Phosphate + Pyridoxine | cytosol | 3.1.3.74 | WP_062533856.1 | -
Thiazole phosphate synthesis | ATP + Dehydroglycine + 1-deoxy-D-xylulose 5-phosphate + H+ + IscS with bound sulfur + Nicotinamide adenine dinucleotide phosphate - reduced -> 4-Methyl-5-(2-phosphoethyl)-thiazole + AMP + CO2 + 2 H2O + IscS sulfur acceptor protein + Nicotinamide adenine dinucleotide phosphate + Diphosphate | cytosol | - | - | -
Thiamine-phosphate diphosphorylase | 2-Methyl-4-amino-5-hydroxymethylpyrimidine diphosphate + 4-Methyl-5-(2-phosphoethyl)-thiazole + H+ -> Diphosphate + Thiamin monophosphate | cytosol | 2.5.1.3 | WP_062536416.1 | -
Thiamine-phosphate kinase | ATP + Thiamin monophosphate -> ADP + Thiamine diphosphate | cytosol | 2.7.4.16 | WP_062534207.1 | -
ISC Cysteine desulfuration | L-Cysteine + IscS sulfur acceptor protein -> L-Alanine + IscS with bound sulfur | cytosol | - | WP_062535946.1 | -
ISC [2Fe-2S] regeneration | [2Fe-1S] desulfurated iron-sulfur cluster + IscS with bound sulfur + IscU scaffold protein -> 4 H+ + IscS sulfur acceptor protein + IscU with bound [2Fe-2S] cluster | cytosol | - | WP_062535943.1 and WP_062535946.1 | -
ISC [2Fe-2S] Synthesis II | Flavin adenine dinucleotide reduced + 2 Fe2+ + 2 IscS with bound sulfur + IscU with bound [2Fe-2S] cluster -> Flavin adenine dinucleotide oxidized + 6 H+ + 2 IscS sulfur acceptor protein + IscU with two bound [2Fe-2S] clusters | cytosol | - | - | -
ISC [4Fe-4S] Reduction | Flavin adenine dinucleotide reduced + 2 H+ + IscU with two bound [2Fe-2S] clusters -> Flavin adenine dinucleotide oxidized + IscU with bound [4Fe-4S] cluster | cytosol | - | WP_062535943.1 | -
ISC [4Fe-4S] Transfer | 4 H+ + IscU with bound [4Fe-4S] cluster -> [4Fe-4S] iron-sulfur cluster + IscU scaffold protein | cytosol | - | WP_062535941.1 and WP_062535943.1 | -
Lipoate synthase | [4Fe-4S] iron-sulfur cluster + 2 S-Adenosyl-L-methionine + H+ + Nicotinamide adenine dinucleotide + Octanoate (protein bound) -> [2Fe-2S] iron-sulfur cluster + 2 5'-Deoxyadenosine + 2 Fe2+ + Lipoate (protein bound) + 2 L-Methionine + Nicotinamide adenine dinucleotide - reduced | cytosol | - | WP_062535695.1 | -
Biotin synthase | [2Fe-2S] iron-sulfur cluster + S-Adenosyl-L-methionine + Dethiobiotin -> [2Fe-1S] desulfurated iron-sulfur cluster + Biotin + 5'-Deoxyadenosine + H+ + L-Methionine | cytosol | - | WP_062533848.1 | -
Biotin synthase | Dethiobiotin + 2 Sulfur <-> Biotin + Hydrogen sulfide | cytosol | 2.8.1.6 | - | -
5'-deoxyadenosine nuclosidase | 5'-Deoxyadenosine + H2O -> 5'-deoxyribose + Adenine | cytosol | - | - | -
Ferrochelatase | Fe2+ + Protoporphyrin -> 2 H+ + Protoheme | cytosol | 4.99.1.1 | WP_062535076.1 | -
Sirohydrochlorin ferrochelatase | Fe2+ + Sirohydrochlorin -> 3 H+ + Siroheme | cytosol | 4.99.1.4 | WP_062533327.1 | -
ISC [2Fe-2S] Transfer | 4 H+ + IscU with bound [2Fe-2S] cluster -> [2Fe-2S] iron-sulfur cluster + IscU scaffold protein | cytosol | - | WP_062535941.1 and WP_062535943.1 | -
Gamma-glutamylcysteine synthetase | ATP + L-Cysteine + L-Glutamate -> ADP + Gamma-L-Glutamyl-L-cysteine + H+ + Phosphate | cytosol | 6.3.2.2 | WP_062534407.1 | -
Glutathione synthetase | ATP + Gamma-L-Glutamyl-L-cysteine + Glycine -> ADP + Reduced glutathione + H+ + Phosphate | cytosol | 6.3.2.3 | WP_062533747.1 | -
Formaldehyde glutathione ligase (spontaneous) | Formaldehyde + Reduced glutathione <-> Hydroxymethylglutathione | cytosol | 4.4.1.22 | none (spontaneous) | -
Formaldehyde dehydrogenase | Hydroxymethylglutathione + Nicotinamide adenine dinucleotide <-> S-Formylglutathione + H+ + Nicotinamide adenine dinucleotide - reduced | cytosol | 1.1.1, 1.1.1.284 | WP_062535380.1 | -
S-Formylglutathione hydralase | S-Formylglutathione + H2O -> Formate + Reduced glutathione + H+ | cytosol | 3.1.2.12 | WP_062533713.1 | -
Glutathione oxidoreductase | Oxidized glutathione + H+ + Nicotinamide adenine dinucleotide phosphate - reduced <-> 2 Reduced glutathione + Nicotinamide adenine dinucleotide phosphate | cytosol | 1.8.1.7 | - | -
Glutamyl-tRNA synthetase | ATP + L-Glutamate + TRNA (Glu) -> AMP + L-Glutamyl-tRNA(Glu) + Diphosphate | cytosol | 6.1.1.24 | WP_062534182.1 or WP_062536531.1 | -
Glutamyl-tRNA reductase | L-Glutamyl-tRNA(Glu) + H+ + Nicotinamide adenine dinucleotide phosphate - reduced -> L-Glutamate 1-semialdehyde + Nicotinamide adenine dinucleotide phosphate + TRNA (Glu) | cytosol | 1.2.1.70 | WP_062536591.1 | -
Glutamate-1-semialdehyde aminotransferase | L-Glutamate 1-semialdehyde <-> 5-Amino-4-oxopentanoate | cytosol | 5.4.3.8 | WP_062534646.1 | -
Porphobilinogen synthase | 2 5-Amino-4-oxopentanoate -> H+ + 2 H2O + Porphobilinogen | cytosol | 4.2.1.24 | WP_062533600.1 | -
Hydroxymethylbilane synthase | H2O + 4 Porphobilinogen -> Hydroxymethylbilane + 4 Ammonium | cytosol | 4.3.1.8 | WP_062534506.1 | -
Uroporphyrinogen-III synthase | Hydroxymethylbilane -> H2O + Uroporphyrinogen III | cytosol | 4.2.1.75 | WP_062534508.1 | -
Uroporphyrinogen methyltransferase | 2 S-Adenosyl-L-methionine + Uroporphyrinogen III -> 2 S-Adenosyl-L-homocysteine + Dihydrosirohydrochlorin + H+ | cytosol | 2.1.1.107 | WP_062533327.1 | -
Sirohydrochlorin dehydrogenase (NAD) | Dihydrosirohydrochlorin + Nicotinamide adenine dinucleotide -> H+ + Nicotinamide adenine dinucleotide - reduced + Sirohydrochlorin | cytosol | 1.3.1.76 | WP_062533327.1 | -
Uroporphyrinogen decarboxylase (uroporphyrinogen III) | 4 H+ + Uroporphyrinogen III -> 4 CO2 + Coproporphyrinogen III | cytosol | 4.1.1.37 | WP_062535899.1 | -
Coproporphyrinogen oxidase (O2 required) | Coproporphyrinogen III + 2 H+ + O2 -> 2 CO2 + 2 H2O + Protoporphyrinogen IX | cytosol | 1.3.3.3 | WP_062534785.1 | -
Protoporphyrinogen oxidase (aerobic) | 1.5 O2 + Protoporphyrinogen IX -> 3 H2O + Protoporphyrin | cytosol | 1.3.3.4 | WP_062533114.1 or WP_062533849.1 | -
Oxygen Independent coproporphyrinogen-III oxidase | 2 S-Adenosyl-L-methionine + Coproporphyrinogen III -> 2 CO2 + 2 5'-Deoxyadenosine + 2 L-Methionine + Protoporphyrinogen IX | cytosol | 1.3.99.22 | WP_062534295.1 or WP_084785867.1 | -
O-Phospho-4-hydroxy-L-threonine:2-oxoglutarate aminotransferase | L-Glutamate + 2-Oxo-3-hydroxy-4-phosphobutanoate <-> 2-Oxoglutarate + O-Phospho-4-hydroxy-L-threonine | cytosol | 2.6.1.52 | WP_062533092.1 | -
S-adenosylmethione:2-demthylmenaquinole methyltransferase (menaquinone 8) | 2-Demethylmenaquinol 8 + S-Adenosyl-L-methionine -> S-Adenosyl-L-homocysteine + H+ + Menaquinol 8 | cytosol | 2.1.1.163 | WP_084785877.1 | -
4-amino-2-methyl-5-phosphomethylpyrimidine synthetase | 5-amino-1-(5-phospho-D-ribosyl)imidazole + H2O -> 4-Amino-2-methyl-5-phosphomethylpyrimidine + 2 Formate + 4 H+ | cytosol | - | WP_062534496.1 | -
Phosphomethylpyrimidine kinase | 4-Amino-2-methyl-5-phosphomethylpyrimidine + ATP -> 2-Methyl-4-amino-5-hydroxymethylpyrimidine diphosphate + ADP | cytosol | 2.7.4.7 | WP_062534658.1 | -
4-amino-2-methyl-5-phosphomethylpyrimidine synthetase | 5-amino-1-(5-phospho-D-ribosyl)imidazole + H2O + Nicotinamide adenine dinucleotide -> 4-Amino-2-methyl-5-phosphomethylpyrimidine + 2 Formate + 3 H+ + Nicotinamide adenine dinucleotide - reduced | cytosol | - | WP_062534496.1 | -
Aspartate 1-decarboxylase | L-Aspartate + H+ -> Beta-Alanine + CO2 | cytosol | 4.1.1.15 | WP_062534662.1 | -
Pantothenate synthase | Beta-Alanine + ATP + (R)-Pantoate -> AMP + H+ + (R)-Pantothenate + Diphosphate | cytosol | 6.3.2.1 | WP_062534556.1 | -
Pantothenate kinase | ATP + (R)-Pantothenate -> D-4'-Phosphopantothenate + ADP + H+ | cytosol | 2.7.1.33 | - | -
L-aspartate oxidase | L-Aspartate + Ubiquinone-8 -> H+ + Iminoaspartate + Ubiquinol-8 | cytosol | - | WP_084785755.1 | -
L-aspartate oxidase | L-Aspartate + Fumarate -> H+ + Iminoaspartate + Succinate | cytosol | 1.5.99 | WP_084785755.1 | -
L-aspartate oxidase | L-Aspartate + O2 -> H+ + Hydrogen peroxide + Iminoaspartate | cytosol | 1.4.3.16 | WP_084785755.1 | -
Biotin synthase (ala-L producing) | L-Cysteine + Dethiobiotin -> L-Alanine + Biotin + 2 H+ | cytosol | - | WP_062533848.1 | -
Biotin synthase | S-Adenosyl-L-methionine + Dethiobiotin + Sulfur -> Biotin + 5'-Deoxyadenosine + H+ + L-Methionine | cytosol | 2.8.1.6 | WP_062533848.1 | -
3,4-Dihydroxy-2-butanone-4-phosphate synthase | D-Ribulose 5-phosphate -> 3,4-dihydroxy-2-butanone 4-phosphate + Formate + H+ | cytosol | 4.1.99.12 | WP_062534511.1 or WP_062534787.1 | -
Riboflavin synthase | 4-(1-D-Ribitylamino)-5-aminouracil + 3,4-dihydroxy-2-butanone 4-phosphate -> 6,7-Dimethyl-8-(1-D-ribityl)lumazine + 2 H2O + Phosphate | cytosol | 2.5.1.78 | WP_062534205.1 | -
Riboflavin synthase | 2 6,7-Dimethyl-8-(1-D-ribityl)lumazine -> 4-(1-D-Ribitylamino)-5-aminouracil + Riboflavin | cytosol | 2.5.1.9 | WP_062534332.1 | -
Riboflavin kinase | ATP + Riboflavin -> ADP + FMN + H+ | cytosol | 2.7.1.26 | WP_062533756.1 | -
FMN adenylyltransferase | ATP + FMN + H+ -> Flavin adenine dinucleotide oxidized + Diphosphate | cytosol | 2.7.7.2 | WP_062533756.1 | -
FMN reductase | FMN + H+ + Nicotinamide adenine dinucleotide - reduced -> Reduced FMN + Nicotinamide adenine dinucleotide | cytosol | 1.5.1.42 | WP_062534697.1 | -
Erythrose 4-phosphate dehydrogenase | D-Erythrose 4-phosphate + H2O + Nicotinamide adenine dinucleotide <-> 4-Phospho-D-erythronate + 2 H+ + Nicotinamide adenine dinucleotide - reduced | cytosol | 1.2.1.72 | WP_062535541.1 | -
Erythronate 4-phosphate (4per) dehydrogenase | 4-Phospho-D-erythronate + Nicotinamide adenine dinucleotide <-> H+ + Nicotinamide adenine dinucleotide - reduced + 2-Oxo-3-hydroxy-4-phosphobutanoate | cytosol | 1.1.1.290 | WP_084785809.1 | -
GDP diphosphokinase | ATP + GDP -> AMP + H+ + Guanosine 3',5'-bis(diphosphate) | cytosol | 2.7.6.5 | WP_062533721.1 | -
Guanosine-3',5'-bis(diphosphate) 3'-diphosphatase | H2O + Guanosine 3',5'-bis(diphosphate) -> GDP + Diphosphate | cytosol | 3.1.7.2 | WP_062533721.1 | -
Glutathione hydralase (periplasmic) | Reduced glutathione + H2O -> Cys-Gly + L-Glutamate | periplasm | 3.4.19, 3.4.19.13 | WP_084785725.1 | -
GTP cyclohydrolase I | GTP + H2O -> 2-Amino-4-hydroxy-6-(erythro-1,2,3-trihydroxypropyl)dihydropteridine triphosphate + Formate + H+ | cytosol | 3.5.4.16 | WP_062533098.1 | -
Dihydroneopterin triphosphate pyrophosphatase | 2-Amino-4-hydroxy-6-(erythro-1,2,3-trihydroxypropyl)dihydropteridine triphosphate + H2O -> Dihydroneopterin monophosphate + H+ + Diphosphate | cytosol | 3.6.1.67 | WP_062533059.1 or WP_062534090.1 or WP_062535887.1 or WP_062535964.1 | -
Dihydroneopterin monophosphate dephosphorylase | Dihydroneopterin monophosphate + H2O -> Dihydroneopterin + Phosphate | cytosol | 3.6.1.- | WP_062533059.1 or WP_062534090.1 or WP_062535964.1 | -
Dihydroneopterin aldolase reversible | Dihydroneopterin <-> 6-hydroxymethyl dihydropterin + Glycolaldehyde | cytosol | 4.1.2.25 | WP_062533164.1 | -
6-hydroxymethyl-dihydropterin pyrophosphokinase | 6-hydroxymethyl dihydropterin + ATP -> 6-hydroxymethyl-dihydropterin pyrophosphate + AMP + H+ | cytosol | 2.7.6.3 | WP_062534552.1 | -
GTP cyclohydrolase II (25drapp) | GTP + 3 H2O -> 2,5-Diamino-6-(ribosylamino)-4-(3H)-pyrimidinone 5'-phosphate + Formate + 2 H+ + Diphosphate | cytosol | 3.5.4.25 | WP_062534787.1 | -
Diaminohydroxyphosphoribosylaminopryrimidine deaminase (25drapp) | 2,5-Diamino-6-(ribosylamino)-4-(3H)-pyrimidinone 5'-phosphate + H+ + H2O -> 5-Amino-6-(5'-phosphoribosylamino)uracil + Ammonium | cytosol | 3.5.4.26 | WP_062534334.1 | -
5-amino-6-(5-phosphoribosylamino)uracil reductase | 5-Amino-6-(5'-phosphoribosylamino)uracil + H+ + Nicotinamide adenine dinucleotide phosphate - reduced -> 5-Amino-6-(5'-phosphoribitylamino)uracil + Nicotinamide adenine dinucleotide phosphate | cytosol | 1.1.1.193 | WP_062534334.1 | -
Pyrimidine phosphatase | 5-Amino-6-(5'-phosphoribitylamino)uracil + H2O -> 4-(1-D-Ribitylamino)-5-aminouracil + Phosphate | cytosol | 3.1.3.- | - | -
GTP diphosphokinase | ATP + GTP -> AMP + Guanosine 3'-diphosphate 5'-triphosphate + H+ | cytosol | 2.7.6.5 | WP_062535022.1 | -
Guanosine 3'-diphosphate 5'-triphosphate 3'-diphosphatase | Guanosine 3'-diphosphate 5'-triphosphate + H2O -> GTP + Diphosphate | cytosol | 3.1.7.2 | WP_062533721.1 | -
Guanosine-5'-triphosphate,3'-diphosphate diphosphatase | Guanosine 3'-diphosphate 5'-triphosphate + H2O -> H+ + Phosphate + Guanosine 3',5'-bis(diphosphate) | cytosol | 3.6.1.40 | WP_062534647.1 | -
Hydroxymethylpyrimidine kinase (ATP) | 4-Amino-5-hydroxymethyl-2-methylpyrimidine + ATP -> 4-Amino-2-methyl-5-phosphomethylpyrimidine + ADP + H+ | cytosol | 2.7.1.49 | WP_062534658.1 | -
Lipoate-ATP adenylate transferase | ATP + Lipoate -> Lipoyl-AMP + Diphosphate | cytosol | 2.7.7.63 | WP_062534695.1 | -
Lipoyl-adenylate protein ligase | Lipoyl-AMP -> AMP + Lipoate (protein bound) | cytosol | - | WP_062534695.1 | -
Lipoyl(octanoyl) transferase | H+ + Octanoyl-ACP (n-C8:0ACP) -> Acyl carrier protein + Octanoate (protein bound) | cytosol | - | WP_062533402.1 | -
3-methyl-2-oxobutanoate hydroxymethyltransferase | 3-Methyl-2-oxobutanoate + H2O + 5,10-Methylenetetrahydrofolate -> 2-Dehydropantoate + 5,6,7,8-Tetrahydrofolate | cytosol | 2.1.2.11 | WP_062534554.1 | -
2-dehydropantoate 2-reductase | 2-Dehydropantoate + H+ + Nicotinamide adenine dinucleotide phosphate - reduced -> Nicotinamide adenine dinucleotide phosphate + (R)-Pantoate | cytosol | 1.1.1.169 | - | -
NAD diphosphatase | H2O + Nicotinamide adenine dinucleotide -> AMP + 2 H+ + NMN | cytosol | 3.6.1.9 | WP_062533434.1 or WP_062533829.1 or WP_062536625.1 | -
Nicotinamide-nucleotide adenylyltransferase | ATP + H+ + NMN -> Nicotinamide adenine dinucleotide + Diphosphate | cytosol | 2.7.7.18 | WP_062533341.1 or WP_062533770.1 or WP_062534732.1 or WP_062536502.1 | -
NAD kinase | ATP + Nicotinamide adenine dinucleotide -> ADP + H+ + Nicotinamide adenine dinucleotide phosphate | cytosol | 2.7.1.23 | WP_084785851.1 | -
NAD synthase (nh3) | ATP + Deamino-NAD+ + Ammonium -> AMP + H+ + Nicotinamide adenine dinucleotide + Diphosphate | cytosol | 6.3.1.5 | WP_062534885.1 | -
Nicotinamidase | H2O + Nicotinamide -> Nicotinate + Ammonium | cytosol | 3.5.1.19 | WP_062533293.1 | -
Nicotinic acid mononucleotide pyrophosphorylase | ATP + H2O + Nicotinate + 5-Phospho-alpha-D-ribose 1-diphosphate -> ADP + Nicotinate D-ribonucleotide + Phosphate + Diphosphate | cytosol | 6.3.4.21 | WP_062533397.1 | -
Naphthoate synthase | O-Succinylbenzoyl-CoA -> Coenzyme A + 1,4-Dihydroxy-2-naphthoate | cytosol | 4.1.3.36 | WP_062533203.1 | -
Octanoate non-lipoylated apo domain ligase | ATP + H+ + Octanoate (n-C8:0) -> AMP + Octanoate (protein bound) + Diphosphate | cytosol | - | WP_062534695.1 | -
Phosphopantothenoylcysteine decarboxylase | N-((R)-4-Phosphopantothenoyl)-L-cysteine + H+ -> CO2 + Pantetheine 4'-phosphate | cytosol | 4.1.1.36 | WP_062533822.1 | -
Pantetheine-phosphate adenylyltransferase | ATP + H+ + Pantetheine 4'-phosphate -> Dephospho-CoA + Diphosphate | cytosol | 2.7.7.3 | WP_062536627.1 | -
Dephospho-CoA kinase | ATP + Dephospho-CoA -> ADP + Coenzyme A + H+ | cytosol | 2.7.1.24 | WP_062534449.1 | -
Ribosylnicotinamide kinase | ATP + N Ribosylnicotinamide C11H15N2O5 -> ADP + H+ + NMN | cytosol | 2.7.1.22 | WP_062533770.1 or WP_062534312.1 | -
Tyrosine lyase | S-Adenosyl-L-methionine + Nicotinamide adenine dinucleotide phosphate - reduced + L-Tyrosine -> P-Cresol + 5'-Deoxyadenosine + Dehydroglycine + H+ + L-Methionine + Nicotinamide adenine dinucleotide phosphate | cytosol | 4.1.99.19 | WP_062534796.1 | -

Genes: WP_062534616.1, WP_062536587.1, WP_062533086.1, WP_062533895.1, WP_062534937.1, WP_084785877.1, WP_062535927.1, WP_062534496.1, WP_062534334.1, WP_062534662.1, WP_084785755.1, WP_062533848.1, WP_062534672.1, WP_062534785.1, WP_062534295.1, WP_084785867.1, WP_062534511.1, WP_062534787.1, WP_062534101.1, WP_062533688.1, WP_062533164.1, WP_062533733.1, WP_062533939.1, WP_062533718.1, WP_062535912.1, WP_062533059.1, WP_062534090.1, WP_062535964.1, WP_062535887.1, WP_062534449.1, WP_062535847.1, WP_062534789.1, WP_062535541.1, WP_062535380.1, WP_062535076.1, WP_062533756.1, WP_062534697.1, WP_062534646.1, WP_062533721.1, WP_062534407.1, WP_062536591.1, WP_062534182.1, WP_062536531.1, WP_084785725.1, WP_062533747.1, WP_062533098.1, WP_062534647.1, WP_062535022.1, WP_084785880.1, WP_062534506.1, WP_062534658.1, WP_062534552.1, WP_062535943.1, WP_062535946.1, WP_062535941.1, WP_062534695.1, WP_062533402.1, WP_062535695.1, WP_062533420.1, WP_062533106.1, WP_062535491.1, WP_062534554.1, WP_062533434.1, WP_062533829.1, WP_062536625.1, WP_084785851.1, WP_062534885.1, WP_062533397.1, WP_062533341.1, WP_062533770.1, WP_062534732.1, WP_062536502.1, WP_062533293.1, WP_062533568.1, WP_062533203.1, WP_062533596.1, WP_062533092.1, WP_062533507.1, WP_062534556.1, WP_062536247.1, WP_062535009.1, WP_084785717.1, WP_062533856.1, WP_084785809.1, WP_062533600.1, WP_062533822.1, WP_062533114.1, WP_062533849.1, WP_062536627.1, WP_062533570.1, WP_062534205.1, WP_062534332.1, WP_062534312.1, WP_062533713.1, WP_062533327.1, WP_062534207.1, WP_062536416.1, WP_062534796.1, WP_062535844.1, WP_062534508.1, WP_062535899.1